Organism: Brassica napus
Source: MapMan bin assignment (PLAZA 5.0)

Genes assigned to this bin (13):
A01p41100 A01p41130 A01p41180 A04p08890 A05p43370 A10p21310 BNapus_Darmor_BZH_scaffold_78p00530 BNapus_Darmor_BZH_scaffold_78p00580 BNapus_Darmor_BZH_scaffold_78p00600 C04p42770 C05p56480 C05p63070 C09p58770

MapMan bin: Lipid metabolism > phytosterol biosynthesis > phytosterol C4-demethylation complex > sterone ketoreductase component SKR
Identifier: 5.5.2.4
Parent bin: Lipid metabolism > phytosterol biosynthesis > phytosterol C4-demethylation complex
